Organism: Tarenaya hassleriana
Source: MapMan bin assignment (PLAZA 5.0)

Genes assigned to this bin (1):
- THA.LOC104815802

MapMan bin: RNA processing > organelle machinery > RNA modification > C-to-U RNA editing > PPR-type RNA editing factor activities > RNA editing factor (OTP81)
Identifier: 16.11.3.3.4.48
Parent bin: RNA processing > organelle machinery > RNA modification > C-to-U RNA editing > PPR-type RNA editing factor activities
